MapMan bin: External stimuli response > light > UV-A/blue light > cryptochrome-mediated photoperception > bHLH-XII-class regulatory cryptochrome-binding protein
Species: Manihot esculenta
Database: MapMan bin assignment (MapMan store resource 540)
Identifier: 26.1.2.1.3
Parent bin: External stimuli response > light > UV-A/blue light > cryptochrome-mediated photoperception

Genes assigned to this bin (22):
- LOC110608861 (transcription factor BHLH089)
- LOC110629534 (transcription factor bHLH62)
- LOC110625879 (transcription factor bHLH63)
- LOC110630635 (transcription factor bHLH75)
- LOC110621310 (transcription factor bHLH48)
- LOC110606919 (transcription factor bHLH74)
- LOC110623008 (transcription factor BEE 3)
- LOC110600434 (transcription factor bHLH79)
- LOC110612840 (transcription factor bHLH63)
- LOC110617950 (transcription factor BHLH089)
- LOC110599742 (transcription factor bHLH49)
- LOC110608761 (transcription factor BEE 1)
- LOC110618253 (transcription factor bHLH75)
- LOC110616365 (transcription factor bHLH62)
- LOC110609820 (transcription factor HBI1)
- LOC110616901 (transcription factor bHLH137)
- LOC110616602 (transcription factor bHLH79)
- LOC110617584 (transcription factor bHLH49)
- LOC110631241 (transcription factor bHLH137)
- LOC110627420 (transcription factor bHLH62)
- LOC110615793 (transcription factor BHLH089)
- manes.s048400
